# Protein homeostasis > ubiquitin-proteasome system > ubiquitin-fold protein conjugation > ubiquitin conjugation (ubiquitylation) > ubiquitin-ligase E3 activities > RING-domain E3 ligase activities > RING-H2-class ligase activities > CTL-subclass ligase

Organism: Solanum lycopersicum
Source: MapMan bin assignment (MapMan store resource 539)

Genes assigned to this bin (18):
- LOC101244847 (ring finger domain-containing protein)
- LOC101249818 (probable E3 ubiquitin-protein ligase RHG1A)
- LOC101251216 (uncharacterized LOC101251216)
- LOC101251666 (uncharacterized LOC101251666)
- LOC101252535 (E3 ubiquitin-protein ligase MBR2)
- LOC101255658 (E3 ubiquitin-protein ligase BIG BROTHER-like)
- LOC101255868 (probable E3 ubiquitin-protein ligase RHG1A)
- LOC101255962 (probable E3 ubiquitin-protein ligase ZFP1)
- LOC101260877 (E3 ubiquitin-protein ligase MBR2)
- LOC101262398 (probable E3 ubiquitin-protein ligase RHG1A)
- LOC101263062 (E3 ubiquitin-protein ligase BIG BROTHER)
- LOC101263764 (probable E3 ubiquitin-protein ligase ZFP1)
- LOC101266656 (probable E3 ubiquitin-protein ligase RHG1A)
- LOC101266907 (E3 ubiquitin-protein ligase BIG BROTHER)
- Solyc01g107930
- Solyc05g008840
- Solyc07g062720
- Solyc12g010500

Identifier: 19.2.2.1.4.3.3.3
Parent bin: Protein homeostasis > ubiquitin-proteasome system > ubiquitin-fold protein conjugation > ubiquitin conjugation (ubiquitylation) > ubiquitin-ligase E3 activities > RING-domain E3 ligase activities > RING-H2-class ligase activities
